Organism: Secale cereale
Source: MapMan bin assignment (PLAZA 5.0)

Genes assigned to this bin (3):
- GWHGASIY002029
- GWHGASIY034097
- GWHGASIY034092

MapMan bin: Lipid metabolism > lipid degradation > fatty acid degradation > core beta-oxidation > 3-ketoacyl-CoA thiolase (KAT)
Identifier: 5.7.3.2.3
Parent bin: Lipid metabolism > lipid degradation > fatty acid degradation > core beta-oxidation
